Cyanoamino acid metabolism - Staphylococcus haemolyticus JCSC1435
KEGG pathway sha00460
Organism: Staphylococcus haemolyticus JCSC1435 (Prokaryotes > Bacteria > Bacilli > Staphylococcus)
Derived from the reference map by orthology, which does not show that the pathway is active here.
Class: Metabolism > Metabolism of other amino acids

## Reactions
- L-Asparagine => L-Aspartate. L-Asparagine + H2O <=> L-Aspartate + Ammonia (R00485, EC 3.5.1.1). Catalysed by L-asparaginase: ansA (SH1433).
- 3-Cyano-L-alanine => gamma-Glutamyl-beta-cyanoalanine. 3-Cyano-L-alanine + L-Glutamate <=> gamma-Glutamyl-beta-cyanoalanine + H2O (R03970, EC 2.3.2.2). Catalysed by gamma-glutamyltranspeptidase / glutathione hydrolase: unnamed protein product (SH0535).
- 3-Aminopropiononitrile => gamma-Glutamyl-beta-aminopropiononitrile. 3-Aminopropiononitrile + L-Glutamate <=> gamma-Glutamyl-beta-aminopropiononitrile + H2O (R03971, EC 2.3.2.2). Catalysed by gamma-glutamyltranspeptidase / glutathione hydrolase: unnamed protein product.
- Glycine <=> L-Serine. 5,10-Methylenetetrahydrofolate + Glycine + H2O <=> Tetrahydrofolate + L-Serine (R00945, EC 2.1.2.1). Catalysed by glycine hydroxymethyltransferase: glyA (SH0922).
